Organism: Phaeobacter porticola. Proteins placed by automatic annotation (unreviewed entries).

Member: enoyl-[acyl-carrier-protein] reductase (NADH) (EC 1.3.1.9). Genes: fabI2 (PhaeoP97_01688, A0A1L3I4P8), fabI1 (PhaeoP97_02891, A0A1L3I866)
  a 2,3-saturated acyl-[ACP] + NAD(+) = a (2E)-enoyl-[ACP] + NADH + H(+) [RHEA:10240]
Member: beta-ketoacyl-[acyl-carrier-protein] synthase III (EC 2.3.1.180). Genes: fabH (PhaeoP97_01119, A0A1L3I346)
  malonyl-[ACP] + acetyl-CoA + H(+) = 3-oxobutanoyl-[ACP] + CO2 + CoA [RHEA:12080]
Member: 3-hydroxyacyl-[acyl-carrier-protein] dehydratase (EC 4.2.1.59). Genes: fabA (PhaeoP97_02889, A0A1L3I803)
  a (3R)-hydroxyacyl-[ACP] = a (2E)-enoyl-[ACP] + H2O [RHEA:13097]
Member: 3-oxoacyl-[acyl-carrier-protein] reductase (EC 1.1.1.100). Genes: fabG (PhaeoP97_01805, A0A1L3I542)
  a (3R)-hydroxyacyl-[ACP] + NADP(+) = a 3-oxoacyl-[ACP] + NADPH + H(+) [RHEA:17397]
Member: beta-ketoacyl-[acyl-carrier-protein] synthase I (EC 2.3.1.41); beta-ketoacyl-[acyl-carrier-protein] synthase II (EC 2.3.1.179). Genes: fabF2 (PhaeoP97_01801, A0A1L3I4Z5)
  a fatty acyl-[ACP] + malonyl-[ACP] + H(+) = a 3-oxoacyl-[ACP] + holo-[ACP] + CO2 [RHEA:22836]
  (9Z)-hexadecenoyl-[ACP] + malonyl-[ACP] + H(+) = 3-oxo-(11Z)-octadecenoyl-[ACP] + holo-[ACP] + CO2 [RHEA:55040]
Other members. Genes: PhaeoP97_01257 (A0A1L3I3V8), acpP (PhaeoP97_01804, A0A1L3I544)

Pathway: fatty acid biosynthesis (lipid metabolism) in Phaeobacter porticola.
